D-gluconate degradation in Trichoderma citrinoviride

Class: Carbohydrate acid metabolism. Proteins placed by automatic annotation (unreviewed entries).

Member: gluconokinase (EC 2.7.1.12). Genes: BBK36DRAFT_24120 (A0A2T4AXR2), BBK36DRAFT_1118724 (A0A2T4BBA5), BBK36DRAFT_1168588 (A0A2T4BCW3)
  D-gluconate + ATP = 6-phospho-D-gluconate + ADP + H(+) [RHEA:19433]
